# RNA biosynthesis > organelle machinery > RNA polymerase activities > plastid-encoded RNA polymerase (PEP) complex > regulatory co-factor components > component TAC18

Organism: Marchantia polymorpha
Source: MapMan bin assignment (MapMan store resource 538)

Genes assigned to this bin (1):
- mapoly0068s0043

Identifier: 15.6.1.2.3.7
Parent bin: RNA biosynthesis > organelle machinery > RNA polymerase activities > plastid-encoded RNA polymerase (PEP) complex > regulatory co-factor components
